IMP biosynthesis via de novo pathway in Neomicrococcus lactis

Class: Purine metabolism. Proteins placed by automatic annotation (unreviewed entries).

Sub-pathway: IMP from 5-formamido-1-(5-phospho-D-ribosyl)imidazole-4-carboxamide
Step 1 of 1: IMP cyclohydrolase (EC 3.5.4.10); phosphoribosylaminoimidazolecarboxamide formyltransferase (EC 2.1.2.3). Genes: purH (BKA12_001441, A0A7W8YBB4)
  IMP + H2O = 5-formamido-1-(5-phospho-D-ribosyl)imidazole-4-carboxamide [RHEA:18445]
  (6R)-10-formyltetrahydrofolate + 5-amino-1-(5-phospho-beta-D-ribosyl)imidazole-4-carboxamide = 5-formamido-1-(5-phospho-D-ribosyl)imidazole-4-carboxamide + (6S)-5,6,7,8-tetrahydrofolate [RHEA:22192]

Sub-pathway: N(1)-(5-phospho-D-ribosyl)glycinamide from 5-phospho-alpha-D-ribose 1-diphosphate
Step 1 of 2: amidophosphoribosyltransferase (EC 2.4.2.14). Genes: purF (BKA12_002372, A0A7W8YDD3)
  5-phospho-beta-D-ribosylamine + L-glutamate + diphosphate = 5-phospho-alpha-D-ribose 1-diphosphate + L-glutamine + H2O [RHEA:14905]
Step 2 of 2: phosphoribosylamine--glycine ligase (EC 6.3.4.13). Genes: purD (BKA12_002376, A0A7W8YDA6)
  5-phospho-beta-D-ribosylamine + glycine + ATP = N(1)-(5-phospho-beta-D-ribosyl)glycinamide + ADP + phosphate + H(+) [RHEA:17453]

Sub-pathway: N(2)-formyl-N(1)-(5-phospho-D-ribosyl)glycinamide from N(1)-(5-phospho-D-ribosyl)glycinamide (10-formyl THF route)
Step 1 of 1: phosphoribosylglycinamide formyltransferase 1 (EC 2.1.2.2). Genes: purN (BKA12_001445, A0A7W8YBA7)
  N(1)-(5-phospho-beta-D-ribosyl)glycinamide + (6R)-10-formyltetrahydrofolate = N(2)-formyl-N(1)-(5-phospho-beta-D-ribosyl)glycinamide + (6S)-5,6,7,8-tetrahydrofolate + H(+) [RHEA:15053]

Sub-pathway: 5-amino-1-(5-phospho-D-ribosyl)imidazole from N(2)-formyl-N(1)-(5-phospho-D-ribosyl)glycinamide
Step 1 of 2: phosphoribosylformylglycinamidine synthase (EC 6.3.5.3). Genes: purL (BKA12_001664, A0A7W8YBP1), purS (BKA12_001662, A0A7W9DC61)
  N(2)-formyl-N(1)-(5-phospho-beta-D-ribosyl)glycinamide + L-glutamine + ATP + H2O = 2-formamido-N(1)-(5-O-phospho-beta-D-ribosyl)acetamidine + L-glutamate + ADP + phosphate + H(+) [RHEA:17129]
Step 1 of 2: phosphoribosylformylglycinamidine synthase (EC 6.3.5.3); glutaminase (EC 3.5.1.2). Genes: purQ (BKA12_001663, A0A7W8YBP2)
  N(2)-formyl-N(1)-(5-phospho-beta-D-ribosyl)glycinamide + L-glutamine + ATP + H2O = 2-formamido-N(1)-(5-O-phospho-beta-D-ribosyl)acetamidine + L-glutamate + ADP + phosphate + H(+) [RHEA:17129]
  L-glutamine + H2O = L-glutamate + NH4(+) [RHEA:15889]
Step 2 of 2: phosphoribosylformylglycinamidine cyclo-ligase (EC 6.3.3.1). Genes: purM (BKA12_002371, A0A7W8YD11)
  2-formamido-N(1)-(5-O-phospho-beta-D-ribosyl)acetamidine + ATP = 5-amino-1-(5-phospho-beta-D-ribosyl)imidazole + ADP + phosphate + H(+) [RHEA:23032]

Sub-pathway: 5-amino-1-(5-phospho-D-ribosyl)imidazole-4-carboxylate from 5-amino-1-(5-phospho-D-ribosyl)imidazole (N5-CAIR route)
Step 1 of 2: 5-(carboxyamino)imidazole ribonucleotide synthase (EC 6.3.4.18). Genes: purK (BKA12_001361, A0A7W9DBN2)
  5-amino-1-(5-phospho-beta-D-ribosyl)imidazole + hydrogencarbonate + ATP = 5-carboxyamino-1-(5-phospho-D-ribosyl)imidazole + ADP + phosphate + 2 H(+) [RHEA:19317]
Step 2 of 2: 5-(carboxyamino)imidazole ribonucleotide mutase (EC 5.4.99.18). Genes: purE (BKA12_001362, A0A7W9DBV9)
  5-carboxyamino-1-(5-phospho-D-ribosyl)imidazole + H(+) = 5-amino-1-(5-phospho-D-ribosyl)imidazole-4-carboxylate [RHEA:13193]

Sub-pathway: 5-amino-1-(5-phospho-D-ribosyl)imidazole-4-carboxamide from 5-amino-1-(5-phospho-D-ribosyl)imidazole-4-carboxylate
Step 1 of 2: phosphoribosylaminoimidazolesuccinocarboxamide synthase (EC 6.3.2.6). Genes: purC (BKA12_002377, A0A7W8YD41)
  5-amino-1-(5-phospho-D-ribosyl)imidazole-4-carboxylate + L-aspartate + ATP = (2S)-2-[5-amino-1-(5-phospho-beta-D-ribosyl)imidazole-4-carboxamido]succinate + ADP + phosphate + 2 H(+) [RHEA:22628]
Step 2 of 2: adenylosuccinate lyase (EC 4.3.2.2). Genes: BKA12_002084 (A0A7W8YCI5)
  N(6)-(1,2-dicarboxyethyl)-AMP = fumarate + AMP [RHEA:16853]
  (2S)-2-[5-amino-1-(5-phospho-beta-D-ribosyl)imidazole-4-carboxamido]succinate = 5-amino-1-(5-phospho-beta-D-ribosyl)imidazole-4-carboxamide + fumarate [RHEA:23920]

Sub-pathway: formate from 10-formyl-5,6,7,8-tetrahydrofolate
Step 1 of 1: formyltetrahydrofolate deformylase (EC 3.5.1.10). Genes: purU (BKA12_002260, A0A7W9DBZ0)
  (6R)-10-formyltetrahydrofolate + H2O = (6S)-5,6,7,8-tetrahydrofolate + formate + H(+) [RHEA:19833]
